# Protein translocation > chloroplast > inner envelope TIC translocation system > TOC-TIC interconnecting protein (Tic236)

Organism: Saccharum spontaneum
Source: MapMan bin assignment (PLAZA 5.0)

Genes assigned to this bin (2):
- Sspon.03G0022150-4D
- Sspon.03G0022150-1A

Identifier: 23.1.3.7
Parent bin: Protein translocation > chloroplast > inner envelope TIC translocation system
